Ectoine biosynthesis in Thioclava pacifica DSM 10166

Class: Amine and polyamine biosynthesis. Proteins placed by automatic annotation (unreviewed entries).

Sub-pathway: L-ectoine from L-aspartate 4-semialdehyde
Step 1 of 3: diaminobutyrate--2-oxoglutarate transaminase (EC 2.6.1.76). Genes: TP2_07300 (A0A074JA79)
  L-2,4-diaminobutanoate + 2-oxoglutarate = L-aspartate 4-semialdehyde + L-glutamate [RHEA:11160]
Step 2 of 3: diaminobutyrate acetyltransferase (EC 2.3.1.178). Genes: ectA (TP2_07295, A0A074J851)
  L-2,4-diaminobutanoate + acetyl-CoA = (2S)-4-acetamido-2-aminobutanoate + CoA + H(+) [RHEA:16901]
Step 3 of 3: ectoine synthase (EC 4.2.1.108). Genes: ectC (TP2_07305, A0A074J5J5)
  (2S)-4-acetamido-2-aminobutanoate = L-ectoine + H2O [RHEA:17281]
